PpGpp biosynthesis in Vibrio alginolyticus NBRC 15630 = ATCC 17749

Class: Purine metabolism. Proteins placed by automatic annotation (unreviewed entries).

Sub-pathway: ppGpp from GDP
Step 1 of 1: guanosine-3',5'-bis(diphosphate) 3'-diphosphatase (EC 3.1.7.2). Genes: N646_2349 (A0A2I3CDL7)
  guanosine 3',5'-bis(diphosphate) + H2O = GDP + diphosphate + H(+) [RHEA:14253]
